Organism: Rattus norvegicus (translated from human by orthology)
Modification: phosphorylation

Substrates and sites (the sources may list a subunit or partner of the modifying enzyme):
1. Glo1: Tyr136 [SIGNOR; PMID 34838714]
2. Shc1: Tyr239 [HPRD, KEA, Li2012, PhosphoSite, SIGNOR, phosphoELM; PMID 10482988, 10891441, 11075717, 11687594, 15592455, 9121430, 9388490, 9685404, 9710204, 9927207]; Tyr240 [HPRD, KEA, PhosphoSite, SIGNOR, phosphoELM; PMID 10482988, 11075717, 15592455, 9096689, 9121430, 9388490, 9685404, 9710204, 9927207]; Tyr313 [HPRD, KEA, Li2012, PhosphoSite, SIGNOR, phosphoELM; PMID 10482988, 10764799, 10816433, 10896916, 10921922, 11075717, 12237775, 12522270, 15592455, 8610109, 8702728, 9121430, 9446569, 9685404, 9710204, 9741627, 9927207]; Tyr349 [HPRD, KEA, Li2012, PhosphoSite, SIGNOR, phosphoELM; PMID 10482988, 10891441, 11075717, 11687594, 15592455, 9121430, 9388490, 9685404, 9710204, 9927207]; Tyr350 [HPRD, KEA, PhosphoSite, SIGNOR, phosphoELM; PMID 10482988, 11075717, 15592455, 9096689, 9121430, 9388490, 9685404, 9710204, 9927207]; Tyr423 [HPRD, KEA, Li2012, PhosphoSite, SIGNOR, phosphoELM; PMID 10482988, 10764799, 10816433, 10896916, 10921922, 11075717, 12237775, 12522270, 15592455, 8610109, 8702728, 9121430, 9446569, 9685404, 9710204, 9741627, 9927207]

Enzyme: A6HDW9